LPS lipid A biosynthesis in Rhizobacter gummiphilus

Class: Bacterial outer membrane biogenesis. Proteins placed by automatic annotation (unreviewed entries).

Member: UDP-N-acetylglucosamine diphosphorylase (EC 2.7.7.23); glucosamine-1-phosphate N-acetyltransferase (EC 2.3.1.157). Genes: glmU (A4W93_02920, A0A1W6L3Y6)
  N-acetyl-alpha-D-glucosamine 1-phosphate + UTP + H(+) = UDP-N-acetyl-alpha-D-glucosamine + diphosphate [RHEA:13509]
  alpha-D-glucosamine 1-phosphate + acetyl-CoA = N-acetyl-alpha-D-glucosamine 1-phosphate + CoA + H(+) [RHEA:13725]
Member: UDP-3-O-(3-hydroxymyristoyl)glucosamine N-acyltransferase (EC 2.3.1.191). Genes: lpxD (A4W93_13025, A0A1W6L928)
  a UDP-3-O-[(3R)-3-hydroxyacyl]-alpha-D-glucosamine + a (3R)-hydroxyacyl-[ACP] = a UDP-2-N,3-O-bis[(3R)-3-hydroxyacyl]-alpha-D-glucosamine + holo-[ACP] + H(+) [RHEA:53836]
Member: lipid-A-disaccharide synthase (EC 2.4.1.182). Genes: lpxB (A4W93_13040, A0A1W6L8W7)
  a lipid X + a UDP-2-N,3-O-bis[(3R)-3-hydroxyacyl]-alpha-D-glucosamine = a lipid A disaccharide + UDP + H(+) [RHEA:67828]
